RNA processing > RNA surveillance > exosome complex > EXO9 core complex > component RRP46
Solanum lycopersicum, MapMan bin assignment (PLAZA 5.0)

Identifier: 16.4.1.1.6
Parent bin: RNA processing > RNA surveillance > exosome complex > EXO9 core complex

Genes assigned to this bin (1):
- LOC101256312 (exosome complex exonuclease RRP46 homolog)
